Organism: Cannabis sativa Purple Kush
Source: Csativa_pkCyc enzyme list, placed on PMN pathways by enzyme name (computationally predicted pathway/genome database)

Steps:
1. GMP + H2O => guanosine + phosphate (EC 3.1.3.5)
   no enzyme is linked to this step in the database
2. H+ + H2O + guanosine => ammonium + xanthosine (EC 3.5.4.15)
   no enzyme is linked to this step in the database
3. xanthosine + H2O => D-ribofuranose + xanthine (EC 3.2.2.1)
   no enzyme is linked to this step in the database
4. xanthine + NAD+ + H2O <=> urate + NADH + H+ (EC 1.17.1.4)
   enzyme: xanthine:NAD+ oxidoreductase, encoded by PK29348.1

Genes (1): PK29348.1

The pathway described above is: guanosine nucleotides degradation I

Identifier: PWY-6607
Pathway class: Guanosine Nucleotide Degradation
Part of: superpathway of guanosine nucleotides degradation (plants)
Evidence in the reference record: computational

Summary (from the reference record of this pathway):
General Background The distinction between nucleoside degradation and salvage is not always straight forward. A general rule is that degradation pathways start with the nucleotide forms and convert them to simpler forms, eventually leading to complete mineralization, while salvage pathways start with either the nucleoside or the free base form, and convert those to the nucleotide forms. Nucleotide recycling is achieved by a combination of both types - a nucleotide is partially degraded via a degradation pathway, but the products are shuttled into a salvage pathway rather then towrds complete mineralization. About This Pathway In most plants, purine nucleotides are completely degraded to CO2 and ammonia via the ureides S-allantoin and allantoate. This degradation proceeds via the intermediates xanthine and urate. The initial step of GMP degradation in this pathway is the conversion of GMP to guanosine, which is degraded to xanthine via xanthosine. A different route from guanosine to xanthine is described in pathway guanosine nucleotides degradation II. Studies in tea leaves and cultured Catharanthus roseus cells showed that guanosine deaminase activity was much higher than that of guanine deaminase, indicating that degradation of GMP via the pathway depicted here is likely to be the major route in this plant. However, the guanosine deaminase enzymatic activity has not been reported from other sources. Regardless of the exact steps leading to its formation, xanthine is converted to urate by xanthine dehydrogenase [PMID 14726515], and the latter is converted to S-allantoin as described in urate degradation to allantoin.
